Ergothioneine biosynthesis in Streptomyces noursei

Class: Amino-acid biosynthesis. Proteins placed by automatic annotation (unreviewed entries).

Member: glutamate--cysteine ligase (EC 6.3.2.2). Genes: egtA (AOB60_27065, A0A2N8PA09)
  L-cysteine + L-glutamate + ATP = gamma-L-glutamyl-L-cysteine + ADP + phosphate + H(+) [RHEA:13285]
Member: L-histidine N(alpha)-methyltransferase (EC 2.1.1.44). Genes: egtD (AOB60_27080, A0A2N8PA49)
  L-histidine + 3 S-adenosyl-L-methionine = hercynine + 3 S-adenosyl-L-homocysteine + 3 H(+) [RHEA:38471]
Member: gamma-glutamyl hercynylcysteine S-oxide synthase (EC 1.14.99.50). Genes: egtB (AOB60_27070, A0A2N8PA08)
  gamma-L-glutamyl-L-cysteine + hercynine + O2 = gamma-L-glutamyl-hercynylcysteine S-oxide + H2O [RHEA:42672]
Member: gamma-glutamyl hercynylcysteine S-oxide hydrolase (EC 3.5.1.118). Genes: egtC (AOB60_27075, A0A2N8PA22)
  gamma-L-glutamyl-hercynylcysteine S-oxide + H2O = S-(hercyn-2-yl)-L-cysteine S-oxide + L-glutamate [RHEA:42684]
